A KEGG organism pathway
Organism: Pseudoxanthomonas japonensis (Prokaryotes > Bacteria > other Gammaproteobacteria > Pseudoxanthomonas)
Genes are placed on KEGG's reference pathway by orthology. The organism may not use every step.

[Reaction sequence 1]
(1) L-Aspartate => 4-Phospho-L-aspartate. ATP + L-Aspartate <=> ADP + 4-Phospho-L-aspartate (R00480, EC 2.7.2.4). Catalysed by bifunctional aspartokinase / homoserine dehydrogenase 1: thrA (LAG73_09830); bifunctional diaminopimelate decarboxylase / aspartate kinase: LAG73_03180.
(2) 4-Phospho-L-aspartate => L-Aspartate 4-semialdehyde. L-Aspartate 4-semialdehyde + Orthophosphate + NADP+ <=> 4-Phospho-L-aspartate + NADPH + H+ (R02291, EC 1.2.1.11). Catalysed by aspartate-semialdehyde dehydrogenase: LAG73_05050.
(3) L-Aspartate 4-semialdehyde => (2S,4S)-4-Hydroxy-2,3,4,5-tetrahydrodipicolinate. L-Aspartate 4-semialdehyde + Pyruvate <=> (2S,4S)-4-Hydroxy-2,3,4,5-tetrahydrodipicolinate + H2O (R10147, EC 4.3.3.7). Catalysed by 4-hydroxy-tetrahydrodipicolinate synthase: dapA (LAG73_04825).
(4) (2S,4S)-4-Hydroxy-2,3,4,5-tetrahydrodipicolinate => 2,3,4,5-Tetrahydrodipicolinate. 2,3,4,5-Tetrahydrodipicolinate + NAD+ + H2O <=> (2S,4S)-4-Hydroxy-2,3,4,5-tetrahydrodipicolinate + NADH + H+ (R04198, EC 1.17.1.8). Catalysed by 4-hydroxy-tetrahydrodipicolinate reductase: dapB (LAG73_06710). Alternatively: 2,3,4,5-Tetrahydrodipicolinate + NADP+ + H2O <=> (2S,4S)-4-Hydroxy-2,3,4,5-tetrahydrodipicolinate + NADPH + H+ (R04199, EC 1.17.1.8). Catalysed by 4-hydroxy-tetrahydrodipicolinate reductase: dapB.
(5) 2,3,4,5-Tetrahydrodipicolinate => N-Succinyl-2-L-amino-6-oxoheptanedioate. Succinyl-CoA + 2,3,4,5-Tetrahydrodipicolinate + H2O <=> CoA + N-Succinyl-2-L-amino-6-oxoheptanedioate (R04365, EC 2.3.1.117). Catalysed by 2,3,4,5-tetrahydropyridine-2,6-dicarboxylate N-succinyltransferase: dapD (LAG73_04095).
(6) N-Succinyl-2-L-amino-6-oxoheptanedioate <=> N-Succinyl-LL-2,6-diaminoheptanedioate. N-Succinyl-LL-2,6-diaminoheptanedioate + 2-Oxoglutarate <=> N-Succinyl-2-L-amino-6-oxoheptanedioate + L-Glutamate (R04475, EC 2.6.1.17). Catalysed by acetylornithine/N-succinyldiaminopimelate aminotransferase: LAG73_01620.
(7) N-Succinyl-LL-2,6-diaminoheptanedioate => LL-2,6-Diaminoheptanedioate. N-Succinyl-LL-2,6-diaminoheptanedioate + H2O <=> Succinate + LL-2,6-Diaminoheptanedioate (R02734, EC 3.5.1.18). Catalysed by succinyl-diaminopimelate desuccinylase: dapE (LAG73_04105).
(8) LL-2,6-Diaminoheptanedioate <=> meso-2,6-Diaminoheptanedioate (R02735, EC 5.1.1.7). Catalysed by diaminopimelate epimerase: dapF (LAG73_15220).
(9) meso-2,6-Diaminoheptanedioate => L-Lysine. meso-2,6-Diaminoheptanedioate <=> L-Lysine + CO2 (R00451, EC 4.1.1.20). Catalysed by bifunctional diaminopimelate decarboxylase / aspartate kinase: LAG73_03180.

[Further reactions]
2-Oxoadipate <=> L-2-Aminoadipate. L-2-Aminoadipate + 2-Oxoglutarate <=> 2-Oxoadipate + L-Glutamate (R01939, EC 2.6.1.39). Catalysed by 2-aminoadipate transaminase: LAG73_06705.
meso-2,6-Diaminoheptanedioate => UDP-N-acetylmuramoyl-L-alanyl-gamma-D-glutamyl-meso-2,6-diaminopimelate. ATP + UDP-N-acetylmuramoyl-L-alanyl-D-glutamate + meso-2,6-Diaminoheptanedioate <=> ADP + Orthophosphate + UDP-N-acetylmuramoyl-L-alanyl-gamma-D-glutamyl-meso-2,6-diaminopimelate (R02788, EC 6.3.2.13). Catalysed by UDP-N-acetylmuramoyl-L-alanyl-D-glutamate--2,6-diaminopimelate ligase: LAG73_13760.
UDP-N-acetylmuramoyl-L-alanyl-gamma-D-glutamyl-meso-2,6-diaminopimelate => UDP-N-acetylmuramoyl-L-alanyl-D-glutamyl-6-carboxy-L-lysyl-D-alanyl-D-alanine. ATP + UDP-N-acetylmuramoyl-L-alanyl-gamma-D-glutamyl-meso-2,6-diaminopimelate + D-Alanyl-D-alanine <=> ADP + Orthophosphate + UDP-N-acetylmuramoyl-L-alanyl-D-glutamyl-6-carboxy-L-lysyl-D-alanyl-D-alanine (R04617, EC 6.3.2.10). Catalysed by UDP-N-acetylmuramoyl-tripeptide--D-alanyl-D-alanine ligase: LAG73_13755.
L-Homoserine <=> L-Aspartate 4-semialdehyde. L-Homoserine + NAD+ <=> L-Aspartate 4-semialdehyde + NADH + H+ (R01773, EC 1.1.1.3). Catalysed by homoserine dehydrogenase: LAG73_02565; bifunctional aspartokinase / homoserine dehydrogenase 1: thrA.
L-Homoserine <=> L-Aspartate 4-semialdehyde. L-Homoserine + NADP+ <=> L-Aspartate 4-semialdehyde + NADPH + H+ (R01775, EC 1.1.1.3). Catalysed by homoserine dehydrogenase: LAG73_02565; bifunctional aspartokinase / homoserine dehydrogenase 1: thrA.

[Compounds on the reference map, across all species]
Acetyl-CoA; 2-Oxoglutarate; L-Lysine; L-Aspartate; L-Homoserine; 2-Oxoadipate; L-Aspartate 4-semialdehyde; N6-(L-1,3-Dicarboxypropyl)-L-lysine; LL-2,6-Diaminoheptanedioate; meso-2,6-Diaminoheptanedioate; L-2-Aminoadipate; (R)-2-Hydroxybutane-1,2,4-tricarboxylate; 4-Phospho-L-aspartate; L-2-Amino-6-oxoheptanedioate; 2,3,4,5-Tetrahydrodipicolinate; (Z)-But-1-ene-1,2,4-tricarboxylate; L-2-Aminoadipate 6-semialdehyde; N6-Acetyl-LL-2,6-diaminoheptanedioate; N-Succinyl-LL-2,6-diaminoheptanedioate; N-Succinyl-2-L-amino-6-oxoheptanedioate; UDP-N-acetylmuramoyl-L-alanyl-gamma-D-glutamyl-meso-2,6-diaminopimelate; UDP-N-acetylmuramoyl-L-alanyl-D-glutamyl-6-carboxy-L-lysyl-D-alanyl-D-alanine; alpha-Aminoadipoyl-S-acyl enzyme; N-Acetyl-L-2-amino-6-oxopimelate; L-2-Aminoadipate adenylate; Homoisocitrate; L-Pyrrolysine; LysW-gamma-L-alpha-aminoadipate; LysW-gamma-L-alpha-aminoadipyl 6-phosphate; LysW-gamma-L-alpha-aminoadipate 6-semialdehyde; LysW-gamma-L-lysine; (2S,4S)-4-Hydroxy-2,3,4,5-tetrahydrodipicolinate; (2R,3R)-3-Methylornithine; (2R,3R)-3-Methylornithinyl-N6-lysine; (2R,3R)-3-Methylglutamyl-5-semialdehyde-N6-lysine

This pathway is Lysine biosynthesis - Pseudoxanthomonas japonensis.
KEGG pathway pjp00300
Class: Metabolism > Amino acid metabolism

[Modules complete in this genome]
Lysine biosynthesis, succinyl-DAP pathway, aspartate => lysine (M00016)

[Related pathways]
Glycolysis / Gluconeogenesis; Citrate cycle (TCA cycle); Alanine, aspartate and glutamate metabolism; Glycine, serine and threonine metabolism; Lysine degradation; Peptidoglycan biosynthesis; Pyruvate metabolism
